EMBL GEMs Dietzia maris DSM 43672: Sulfur metabolism
Organism: Dietzia maris DSM 43672
4 reactions and 3 genes.
The model file names no subsystems; reactions are grouped by the subsystem or pathway that their identifiers have in BiGG, VMH, KEGG or MetaCyc, so a group may be only a fragment of its pathway.

reaction | equation | compartment | EC | gene rule | PMID
FMNH2 dependent monooxygenase | Reduced FMN + O2 + Taurine -> Aminoacetaldehyde + FMN + H+ + H2O + Sulfite | cytosol | - | - | -
Aminoacetaldehyde oxidation | Aminoacetaldehyde + H2O + Nicotinamide adenine dinucleotide -> Glycine + 2 H+ + Nicotinamide adenine dinucleotide - reduced | cytosol | - | WP_061914227.1 | -
MSHAMID | H2O + Bimane conjugated mycothiol (mtb) -> 1D-myo-inositol 2-deoxy-D-glucopyranoside + Acetyl-cystine-bimane | cytosol | - | WP_061916752.1 | -
Mycothiol synthase | Acetyl-CoA + Cys-1D-myo-inositol 2-deoxy-D-glucopyranoside -> Coenzyme A + Mycothiol (reduced) | cytosol | - | WP_063934949.1 | -

Genes: WP_061914227.1, WP_061916752.1, WP_063934949.1